5-methoxycarbonylmethyl-2-thiouridine-tRNA biosynthesis in Brachionus calyciflorus

Class: tRNA modification. Proteins placed by automatic annotation (unreviewed entries).

Member: tRNA carboxymethyluridine synthase (EC 2.3.1.311). Genes: OXX778_LOCUS13855 (A0A814D4Q9)
  uridine(34) in tRNA + acetyl-CoA + S-adenosyl-L-methionine + H2O = 5-(carboxymethyl)uridine(34) in tRNA + 5'-deoxyadenosine + L-methionine + CoA + 2 H(+) [RHEA:61020]
Other members. Genes: OXX778_LOCUS832 (A0A813LZX0), OXX778_LOCUS1144 (A0A813M4S1), OXX778_LOCUS3201 (A0A813NBU4), OXX778_LOCUS2991 (A0A813NDZ4), OXX778_LOCUS7209 (A0A813TP26), OXX778_LOCUS10592 (A0A813YHF1), OXX778_LOCUS11458 (A0A813ZP21), OXX778_LOCUS11720 (A0A814A1N5), OXX778_LOCUS11738 (A0A814A5Y2), OXX778_LOCUS13200 (A0A814C474)
